ABC transporters - Allomeiothermus silvanus
KEGG pathway msv02010
Organism: Allomeiothermus silvanus (Prokaryotes > Bacteria > Deinococcota > Allomeiothermus)
Projected from a reference pathway through KEGG orthologs, so not all of it need apply to this organism.
Class: Environmental Information Processing > Membrane transport

Interactions and regulation (reference wiring, genes placed by orthology):
  Sulfate/Thiosulfate is linked to the complex of Mesil_3312 [cysA] + Mesil_3313 [cysW] + Mesil_3314 [cysU] (relation type not given).
  Orthophosphate is linked to the complex of Mesil_0653 [pstB] + Mesil_0652 [pstA] + Mesil_0651 [pstC] + Mesil_0650 [pstS] (relation type not given).
  Orthophosphoric monoester is linked to the complex of Mesil_0181 [phnC] + Mesil_0182 [phnE] + Mesil_0180 [phnD] (relation type not given).
  Alkanesulfonate is linked to the complex of Mesil_3277 [ssuB] + Mesil_3278 [ssuC] + Mesil_3279 [ssuA] (relation type not given).
  Sodium cation is linked to the complex of Mesil_1956 [natA] + Mesil_1957 [natB] (relation type not given).
  Spermidine/Putrescine is linked to the complex of Mesil_2401 [potA]/Mesil_R0028 [potA] + Mesil_1568 [potB]/Mesil_2402 [potB] + Mesil_1567 [potC]/Mesil_2403 [potC] + Mesil_1566 [potD]/Mesil_2404 [potD]/Mesil_2406 [potD] (relation type not given).
  Thiamine is linked to the complex of Mesil_0886 [thiP] + Mesil_0885 [thiB] (relation type not given).
  Fe3+ is linked to the complex of Mesil_1993 [afuC]/Mesil_2724 [afuC] + Mesil_1992 [afuB]/Mesil_2723 [afuB] + Mesil_1991 [afuA]/Mesil_2720 [afuA] (relation type not given).
  Molybdate is linked to the complex of Mesil_1556 [modC] + Mesil_1557 [modB] + Mesil_1558 [modA] (relation type not given).
  L-Amino acid is linked to the complex of Mesil_3400 [aapP] + Mesil_3399 [aapM] + Mesil_3398 [aapQ] + Mesil_3397 [aapJ] (relation type not given).
  Lipoprotein is linked to the complex of Mesil_2073 [lolD] + Mesil_2993 [lolC_E_F] (relation type not given).
  Lipopolysaccharide is linked to the complex of Mesil_1517 [lptB] + Mesil_0685 [lptG]/Mesil_1407 [lptG] + Mesil_0684 [lptF] (relation type not given).
  Heme is linked to the complex of Mesil_0934 [ccmA] + Mesil_0935 [ccmB] + Mesil_0936 [ccmC] (relation type not given).
  Maltose/Maltodextrin is linked to Mesil_0669 [msmX]/Mesil_2199 [msmX] (relation type not given).
  Betaine/Choline/L-Proline is linked to the complex of Mesil_0909 [opuA] + Mesil_0908 [opuBD]/Mesil_0910 [opuBD] + Mesil_0907 [opuC] (relation type not given).
  Galactose oligosaccharide/Cyclomaltodextrin/Maltodextrin is linked to the complex of Mesil_0669 [msmX]/Mesil_2199 [msmX] + Mesil_1168 [ganQ] + Mesil_1169 [ganP] + Mesil_1170 [cycB] (relation type not given).
  L-Valine/L-Leucine/L-Isoleucine is linked to the complex of Mesil_1547 [livF] group (Mesil_1547 [livF], Mesil_2319 [livF], Mesil_2334 [livF], Mesil_2443 [livF], Mesil_2496 [livF], Mesil_2580 [livF], Mesil_3291 [livF]) + Mesil_2318 [livG] group (Mesil_2318 [livG], Mesil_1542 [livG], Mesil_2333 [livG], Mesil_2442 [livG], Mesil_2495 [livG], Mesil_2579 [livG], Mesil_3290 [livG]) + Mesil_1545 [livM] group (Mesil_1545 [livM], Mesil_2332 [livM], Mesil_2440 [livM], Mesil_2494 [livM], Mesil_2583 [livM], Mesil_3293 [livM]) + Mesil_1544 [livH] group (Mesil_1544 [livH], Mesil_2317 [livH], Mesil_2331 [livH], Mesil_2444 [livH], Mesil_2493 [livH], Mesil_2582 [livH], Mesil_3292 [livH]) + Mesil_1546 [livK] group (Mesil_1546 [livK], Mesil_2316 [livK], Mesil_2330 [livK], Mesil_2445 [livK], Mesil_2492 [livK], Mesil_2581 [livK], Mesil_3294 [livK]) (relation type not given).
  Melibiose/Raffinose/Isomaltotriose is linked to the complex of Mesil_0669 [msmX]/Mesil_2199 [msmX] + Mesil_2655 [msmG] + Mesil_2656 [msmF] + Mesil_2391 [msmE]/Mesil_2657 [msmE] (relation type not given).
  Mannitol/D-Sorbitol is linked to the complex of Mesil_0669 [msmX]/Mesil_2199 [msmX] + Mesil_0156 [smoG] + Mesil_0157 [smoF] + Mesil_0158 [smoE] (relation type not given).
  Sucrose/Maltose/alpha,alpha-Trehalose is linked to Mesil_0669 [msmX]/Mesil_2199 [msmX] (relation type not given).
  alpha,alpha-Trehalose/Maltose is linked to the complex of Mesil_1017 [thuG] + Mesil_1016 [thuF] + Mesil_1015 [thuE] (relation type not given).
  Cellobiose is linked to Mesil_0669 [msmX]/Mesil_2199 [msmX] (relation type not given).
  Chitobiose is linked to the complex of Mesil_0286 [chiG] + Mesil_0285 [chiF] + Mesil_0284 [chiE] (relation type not given).
  alpha-1,5-L-Arabinobiose/alpha-1,5-L-Arabinotriose/alpha-1,5-L-Arabinotetraose is linked to Mesil_0669 [msmX]/Mesil_2199 [msmX] (relation type not given).
  Chitobiose is linked to Mesil_0669 [msmX]/Mesil_2199 [msmX] (relation type not given).
  D-Glucose/D-Mannose is linked to the complex of Mesil_0669 [msmX]/Mesil_2199 [msmX] + Mesil_2378 [gtsC] + Mesil_2379 [gtsB] + Mesil_2380 [gtsA] (relation type not given).
  Adenosine/Inosine/Uridine is linked to the complex of Mesil_1794 [bmpA]/Mesil_2088 [bmpA] + Mesil_0639 [nupC]/Mesil_1793 [nupC] + Mesil_1791 [nupA]/Mesil_2089 [nupA] + Mesil_0638 [nupB]/Mesil_1792 [nupB] (relation type not given).
  Zinc cation is linked to the complex of Mesil_1589 [znuC] + Mesil_1590 [znuB] + Mesil_1999 [znuA] (relation type not given).
  Zinc cation/Manganese/Fe2+ is linked to the complex of Mesil_0689 [troB] + Mesil_0691 [troD] + Mesil_0690 [troC] + Mesil_0688 [troA] (relation type not given).
  D-Xylose is linked to Mesil_0693 [xylF] (relation type not given).
  AI-2/D-Ribose/D-Xylose is linked to the complex of Mesil_0037 [rbsA] + Mesil_0038 [rbsC] + Mesil_0039 [rbsB] (relation type not given).
  Biotin is linked to Mesil_1123 [bioY] (relation type not given).
  D-Fructose is linked to the complex of Mesil_0183 [frcA] + Mesil_0184 [frcC] (relation type not given).
  D-Rhamnose is linked to the complex of Mesil_2851 [rhaT] + Mesil_2853 [rhaQ] + Mesil_2852 [rhaP] + Mesil_2854 [rhaS] (relation type not given).
  Biotin is linked to Mesil_1123 [bioY] (relation type not given).
  sn-Glycerol 3-phosphate is linked to the complex of Mesil_0956 [ugpE] + Mesil_0957 [ugpA] + Mesil_0475 [ugpB]/Mesil_0476 [ugpB]/Mesil_0955 [ugpB] (relation type not given).

Genes:
  Mesil_3315: hypothetical protein [K23163]
  Mesil_3314: hypothetical protein [K02046]
  Mesil_3313: ABC transporter related protein [K02047]
  Mesil_3312: hypothetical protein [K02045; EC 7.3.2.3]
  Mesil_3279: hypothetical protein [K15553]
  Mesil_3278: ABC transporter related protein [K15554]
  Mesil_3277: translation initiation factor IF-2 [K15555; EC 7.6.2.14]
  Mesil_1558: molybdenum ABC transporter, periplasmic molybdate-binding protein [K02020]
  Mesil_1557: molybdate ABC transporter, inner membrane subunit [K02018]
  Mesil_1556: ABC transporter related protein [K02017; EC 7.3.2.5]
  Mesil_1991: extracellular solute-binding protein family 1 [K02012]
  Mesil_2720: extracellular solute-binding protein family 1 [K02012]
  Mesil_1992: binding-protein-dependent transport systems inner membrane component [K02011]
  Mesil_2723: binding-protein-dependent transport systems inner membrane component [K02011]
  Mesil_1993: ABC transporter related protein [K02010; EC 7.2.2.7]
  Mesil_2724: ABC transporter related protein [K02010; EC 7.2.2.7]
  Mesil_0885: ABC transporter, periplasmic binding protein, thiB subfamily [K02064]
  Mesil_0886: binding-protein-dependent transport systems inner membrane component [K02063]
  Mesil_1566: extracellular solute-binding protein family 1 [K11069]
  Mesil_2404: extracellular solute-binding protein family 1 [K11069]
  Mesil_2406: extracellular solute-binding protein family 1 [K11069]
  Mesil_1567: binding-protein-dependent transport systems inner membrane component [K11070]
  Mesil_2403: binding-protein-dependent transport systems inner membrane component [K11070]
  Mesil_1568: binding-protein-dependent transport systems inner membrane component [K11071]
  Mesil_2402: binding-protein-dependent transport systems inner membrane component [K11071]
  Mesil_2401: spermidine/putrescine ABC transporter ATPase subunit [K11072; EC 7.6.2.11]
  Mesil_R0028: spermidine/putrescine ABC transporter ATPase subunit [K11072; EC 7.6.2.11]
  Mesil_0907: Substrate-binding region of ABC-type glycine betaine transport system [K05845]
  Mesil_0908: binding-protein-dependent transport systems inner membrane component [K05846]
  Mesil_0910: binding-protein-dependent transport systems inner membrane component [K05846]
  Mesil_0909: glycine betaine/L-proline ABC transporter, ATPase subunit [K05847; EC 7.6.2.9]
  Mesil_0669: ABC transporter related protein [K10112; EC 7.5.2.-]
  Mesil_2199: ABC transporter related protein [K10112; EC 7.5.2.-]
  Mesil_1170: extracellular solute-binding protein family 1 [K15770]
  Mesil_1169: binding-protein-dependent transport systems inner membrane component [K15771]
  Mesil_1168: binding-protein-dependent transport systems inner membrane component [K15772]
  Mesil_2391: extracellular solute-binding protein family 1 [K10117]
  Mesil_2657: extracellular solute-binding protein family 1 [K10117]
  Mesil_2656: binding-protein-dependent transport systems inner membrane component [K10118]
  Mesil_2655: binding-protein-dependent transport systems inner membrane component [K10119]
  Mesil_0158: extracellular solute-binding protein family 1 [K10227]
  Mesil_0157: binding-protein-dependent transport systems inner membrane component [K10228]
  Mesil_0156: binding-protein-dependent transport systems inner membrane component [K10229]
  Mesil_1015: extracellular solute-binding protein family 1 [K10236]
  Mesil_1016: binding-protein-dependent transport systems inner membrane component [K10237]
  Mesil_1017: binding-protein-dependent transport systems inner membrane component [K10238]
  Mesil_0284: extracellular solute-binding protein family 1 [K17244]
  Mesil_0285: binding-protein-dependent transport systems inner membrane component [K17245]
  Mesil_0286: binding-protein-dependent transport systems inner membrane component [K17246]
  Mesil_1794: basic membrane lipoprotein [K07335]
  Mesil_2088: basic membrane lipoprotein [K07335]
  Mesil_0638: inner-membrane translocator [K23535]
  Mesil_1792: inner-membrane translocator [K23535]
  Mesil_0639: inner-membrane translocator [K23536]
  Mesil_1793: inner-membrane translocator [K23536]
  Mesil_1791: ABC transporter related protein [K23537]
  Mesil_2089: ABC transporter related protein [K23537]
  Mesil_2380: extracellular solute-binding protein family 1 [K17315]
  Mesil_2379: binding-protein-dependent transport systems inner membrane component [K17316]
  Mesil_2378: binding-protein-dependent transport systems inner membrane component [K17317]
  Mesil_0039: periplasmic binding protein/LacI transcriptional regulator [K10439]
  Mesil_0038: inner-membrane translocator [K10440]
  Mesil_0037: ABC transporter related protein [K10441; EC 7.5.2.7]
  Mesil_0693: ABC-type xylose transport system periplasmic component [K10543]
  Mesil_0184: inner-membrane translocator [K10553]
  Mesil_0183: ABC transporter related protein [K10554]
  Mesil_2854: putative secreted solute-binding lipoprotein [K10559]
  Mesil_2852: inner-membrane translocator [K10560]
  Mesil_2853: inner-membrane translocator [K10561]
  Mesil_2851: ABC transporter related protein [K10562; EC 7.5.2.-]
  Mesil_0475: extracellular solute-binding protein family 1 [K05813]
  Mesil_0476: extracellular solute-binding protein family 1 [K05813]
  Mesil_0955: extracellular solute-binding protein family 1 [K05813]
  Mesil_0957: binding-protein-dependent transport systems inner membrane component [K05814]
  Mesil_0956: binding-protein-dependent transport systems inner membrane component [K05815]
  Mesil_0650: phosphate ABC transporter, periplasmic phosphate-binding protein [K02040]
  Mesil_0651: phosphate ABC transporter, inner membrane subunit PstC [K02037]
  Mesil_0652: phosphate ABC transporter, inner membrane subunit PstA [K02038]
  Mesil_0653: phosphate ABC transporter, ATPase subunit [K02036; EC 7.3.2.1]
  Mesil_0180: phosphonate ABC transporter, periplasmic phosphonate-binding protein [K02044]
  Mesil_0182: phosphonate ABC transporter, inner membrane subunit [K02042]
  Mesil_0181: phosphonate ABC transporter, ATPase subunit [K02041; EC 7.3.2.2]
  Mesil_3397: hypothetical protein [K09969]
  Mesil_3398: hypothetical protein [K09970]
  Mesil_3399: hypothetical protein [K09971]
  Mesil_3400: hypothetical protein [K09972; EC 7.4.2.1]
  Mesil_1546: branched chain amino acid ABC transporter amino acid-binding protein [K01999]
  Mesil_2316: Extracellular ligand-binding receptor [K01999]
  Mesil_2330: Extracellular ligand-binding receptor [K01999]
  Mesil_2445: Extracellular ligand-binding receptor [K01999]
  Mesil_2492: Extracellular ligand-binding receptor [K01999]
  Mesil_2581: conserved hypothetical protein [K01999]
  Mesil_3294: hypothetical protein [K01999]
  Mesil_1544: inner-membrane translocator [K01997]
  Mesil_2317: inner-membrane translocator [K01997]
  Mesil_2331: inner-membrane translocator [K01997]
  Mesil_2444: inner-membrane translocator [K01997]
  Mesil_2493: inner-membrane translocator [K01997]
  Mesil_2582: inner-membrane translocator [K01997]
  Mesil_3292: hypothetical protein [K01997]
  Mesil_1545: inner-membrane translocator [K01998]
  Mesil_2318: ABC transporter related protein [K01995]
  Mesil_2332: inner-membrane translocator [K01998]
  Mesil_2440: inner-membrane translocator [K01998]
  Mesil_2494: inner-membrane translocator [K01998]
  Mesil_2583: inner-membrane translocator [K01998]
  Mesil_3293: hypothetical protein [K01998]
  Mesil_1542: ABC transporter related protein [K01995]
  Mesil_2333: ABC transporter related protein [K01995]
  Mesil_2442: ABC transporter related protein [K01995]
  Mesil_2495: ABC transporter related protein [K01995]
  Mesil_2579: ABC transporter related protein [K01995]
  Mesil_3290: hypothetical protein [K01995]
  Mesil_1547: ABC transporter related protein [K01996]
  Mesil_2319: ABC transporter related protein [K01996]
  Mesil_2334: ABC transporter related protein [K01996]
  Mesil_2443: ABC transporter related protein [K01996]
  Mesil_2496: ABC transporter related protein [K01996]
  Mesil_2580: ABC transporter related protein [K01996]
  Mesil_3291: hypothetical protein [K01996]
  Mesil_1999: periplasmic solute binding protein [K09815]
  Mesil_1590: ABC-3 protein [K09816]
  Mesil_1589: ABC transporter related protein [K09817; EC 7.2.2.20]
  Mesil_0688: periplasmic solute binding protein [K11707]
  Mesil_0690: ABC-3 protein [K11708]
  Mesil_0691: ABC-3 protein [K11709]
  Mesil_0689: ABC transporter related protein [K11710; EC 7.2.2.5]
  Mesil_1123: BioY protein [K03523]
  Mesil_1957: ABC-2 type transporter [K09696]
  Mesil_1956: ABC transporter related protein [K09697; EC 7.2.2.4]
  Mesil_2993: protein of unknown function DUF214 [K09808]
  Mesil_2073: ABC transporter related protein [K09810; EC 7.6.2.-]
  Mesil_0936: cytochrome c assembly protein [K02195]
  Mesil_0935: cytochrome c-type biogenesis protein CcmB [K02194]
  Mesil_0934: heme exporter protein CcmA [K02193; EC 7.6.2.5]
  Mesil_0684: permease YjgP/YjgQ family protein [K07091]
  Mesil_0685: permease YjgP/YjgQ family protein [K11720]
  Mesil_1407: permease YjgP/YjgQ family protein [K11720]
  Mesil_1517: ABC transporter related protein [K06861; EC 7.5.2.5]
  Mesil_1424: protein of unknown function DUF214 [K09811]
  Mesil_1421: cell division ATP-binding protein FtsE [K09812]
  Mesil_1001: ABC transporter related protein [K11085; EC 7.5.2.6]
  Mesil_2506: ABC transporter related protein [K18889]
  Mesil_2505: ABC transporter related protein [K18890]
